Nutrient uptake > nitrogen assimilation > nitrate uptake system > nitrate transceptor (NRT1.1)
Oryza alta, MapMan bin assignment (PLAZA 5.0)

Identifier: 25.1.2.1
Parent bin: Nutrient uptake > nitrogen assimilation > nitrate uptake system

Genes assigned to this bin (6):
GWHGAZTO009721, GWHGAZTO062016, GWHGAZTO000003, GWHGAZTO093605, GWHGAZTO021660, GWHGAZTO046747
